Cell cycle organisation > mitosis and meiosis > metaphase to anaphase transition > Anaphase-Promoting Complex/Cyclosome (APC/C)-dependent ubiquitination > APC/C E3 ubiquitin protein ligase complex > catalytic core subcomplex > component APC11
Malus domestica, MapMan bin assignment (PLAZA 5.0)

Identifier: 13.3.3.1.1.3.3
Parent bin: Cell cycle organisation > mitosis and meiosis > metaphase to anaphase transition > Anaphase-Promoting Complex/Cyclosome (APC/C)-dependent ubiquitination > APC/C E3 ubiquitin protein ligase complex > catalytic core subcomplex

Genes assigned to this bin (1):
- MD04G1186000
